LPS lipid A biosynthesis in Corynebacterium glaucum

Class: Bacterial outer membrane biogenesis. Proteins placed by automatic annotation (unreviewed entries).

Member: UDP-N-acetylglucosamine diphosphorylase (EC 2.7.7.23); glucosamine-1-phosphate N-acetyltransferase (EC 2.3.1.157). Genes: glmU (CGLAU_04195, A0A1Q2HVF3)
  N-acetyl-alpha-D-glucosamine 1-phosphate + UTP + H(+) = UDP-N-acetyl-alpha-D-glucosamine + diphosphate [RHEA:13509]
  alpha-D-glucosamine 1-phosphate + acetyl-CoA = N-acetyl-alpha-D-glucosamine 1-phosphate + CoA + H(+) [RHEA:13725]
